Pantothenate and CoA biosynthesis - Amylibacter sp. IMCC11727
KEGG pathway amyl00770
Organism: Amylibacter sp. IMCC11727 (Prokaryotes > Bacteria > Alphaproteobacteria > Amylibacter)
Projected from a reference pathway through KEGG orthologs, so not all of it need apply to this organism.
Only part of this genome's gene assignments is listed here.
Class: Metabolism > Metabolism of cofactors and vitamins

Coenzyme A biosynthesis, pantothenate => CoA (module M00120, complete in this genome)
1. Pantothenate => D-4'-Phosphopantothenate. ATP + Pantothenate <=> ADP + D-4'-Phosphopantothenate (R03018, EC 2.7.1.33). Catalysed by type I pantothenate kinase: coaA (QBD29_16235).
2. D-4'-Phosphopantothenate => (R)-4'-Phosphopantothenoyl-L-cysteine. CTP + D-4'-Phosphopantothenate + L-Cysteine <=> CMP + Diphosphate + (R)-4'-Phosphopantothenoyl-L-cysteine (R04231, EC 6.3.2.5). Catalysed by phosphopantothenoylcysteine decarboxylase / phosphopantothenate---cysteine ligase: coaBC (QBD29_15950).
3. (R)-4'-Phosphopantothenoyl-L-cysteine => Pantetheine 4'-phosphate. (R)-4'-Phosphopantothenoyl-L-cysteine <=> Pantetheine 4'-phosphate + CO2 (R03269, EC 4.1.1.36). Catalysed by phosphopantothenoylcysteine decarboxylase / phosphopantothenate---cysteine ligase: coaBC.
4. Pantetheine 4'-phosphate <=> Dephospho-CoA. ATP + Pantetheine 4'-phosphate <=> Diphosphate + Dephospho-CoA (R03035, EC 2.7.7.3). Catalysed by pantetheine-phosphate adenylyltransferase: coaD (QBD29_09845).
5. Dephospho-CoA => CoA. ATP + Dephospho-CoA <=> ADP + CoA (R00130, EC 2.7.1.24). Catalysed by dephospho-CoA kinase: coaE (QBD29_01120).

Pantothenate biosynthesis, valine/L-aspartate => pantothenate (module M00119, partly present)
1. L-Valine <=> 3-Methyl-2-oxobutanoic acid. L-Valine + 2-Oxoglutarate <=> 3-Methyl-2-oxobutanoic acid + L-Glutamate (R01214, EC 2.6.1.42). Catalysed by branched-chain amino acid aminotransferase: QBD29_04840.
2. 3-Methyl-2-oxobutanoic acid => 2-Dehydropantoate. 5,10-Methylenetetrahydrofolate + 3-Methyl-2-oxobutanoic acid + H2O <=> Tetrahydrofolate + 2-Dehydropantoate (R01226, EC 2.1.2.11). Catalysed by 3-methyl-2-oxobutanoate hydroxymethyltransferase: panB (QBD29_13345).
3. 2-Dehydropantoate <=> (R)-Pantoate. Reaction R02472.
4. New starting compound: L-Aspartate => beta-Alanine. Reaction R00489.
5. (R)-Pantoate + beta-Alanine => Pantothenate. ATP + (R)-Pantoate + beta-Alanine <=> AMP + Diphosphate + Pantothenate (R02473, EC 6.3.2.1). Catalysed by pantoate--beta-alanine ligase: panC (QBD29_13340).

Further reactions
* Pantetheine 4'-phosphate <=> Dephospho-CoA. Dephospho-CoA + H2O <=> Pantetheine 4'-phosphate + AMP (R03036, EC 3.6.1.9). Catalysed by nucleoside triphosphate diphosphatase: mazG (QBD29_05225).
* CoA + Apo-[acyl-carrier protein] => Acyl-carrier protein + Adenosine 3',5'-bisphosphate. CoA + Apo-[acyl-carrier protein] <=> Adenosine 3',5'-bisphosphate + Acyl-carrier protein (R01625, EC 2.7.8.7). Catalysed by holo-[acyl-carrier protein] synthase: acpS (QBD29_03695).
* Pyruvate => (S)-2-Acetolactate. (S)-2-Acetolactate + CO2 <=> 2 Pyruvate (R00226, EC 2.2.1.6). Catalysed by acetolactate synthase I/III small subunit: ilvN (QBD29_09540).
* (S)-2-Acetolactate => (R)-2,3-Dihydroxy-3-methylbutanoate. (R)-2,3-Dihydroxy-3-methylbutanoate + NADP+ <=> (S)-2-Acetolactate + NADPH + H+ (R04439, EC 1.1.1.86). Catalysed by ketol-acid reductoisomerase: ilvC (QBD29_11935).
* (R)-2,3-Dihydroxy-3-methylbutanoate => 3-Methyl-2-oxobutanoic acid. (R)-2,3-Dihydroxy-3-methylbutanoate <=> 3-Methyl-2-oxobutanoic acid + H2O (R04441, EC 4.2.1.9). Catalysed by dihydroxy-acid dehydratase: ilvD (QBD29_14400).
* 5,6-Dihydrouracil <=> Uracil. 5,6-Dihydrouracil + NAD+ <=> Uracil + NADH + H+ (R00977, EC 1.3.1.1). Catalysed by dihydropyrimidine dehydrogenase (NAD+) subunit PreA: preA (QBD29_15665).
* 5,6-Dihydrouracil => 3-Ureidopropionate. 5,6-Dihydrouracil + H2O <=> 3-Ureidopropionate (R02269, EC 3.5.2.2). Catalysed by dihydropyrimidinase: hydA (QBD29_15630).
* Pantetheine => Pantetheine 4'-phosphate. ATP + Pantetheine <=> ADP + Pantetheine 4'-phosphate (R02971, EC 2.7.1.33). Catalysed by type I pantothenate kinase: coaA.
* N-((R)-Pantothenoyl)-L-cysteine => (R)-4'-Phosphopantothenoyl-L-cysteine. ATP + N-((R)-Pantothenoyl)-L-cysteine <=> ADP + (R)-4'-Phosphopantothenoyl-L-cysteine (R04391, EC 2.7.1.33). Catalysed by type I pantothenate kinase: coaA.

Modules complete in this genome
* Valine/isoleucine biosynthesis, pyruvate => valine / 2-oxobutanoate => isoleucine (M00019)
* Pyrimidine degradation, uracil => beta-alanine, thymine => 3-aminoisobutanoate (M00046)
* Coenzyme A biosynthesis, pantothenate => CoA (M00120)
